Biotin biosynthesis in Rippkaea orientalis PCC 8801

Genome GCF_000021805.1 (Cyanobacteriota); 6 of 8 orthologous groups present.

- UbiE, Ubiquinone/menaquinone biosynthesis C-methylase UbiE/MenG (COG2226): PCC8801_RS01585 (WP_012593697.1, 207 aa), PCC8801_RS01620 (WP_012593703.1, 283 aa), PCC8801_RS01725 (WP_012593724.1, 274 aa), PCC8801_RS03830 (WP_012594138.1, 200 aa), PCC8801_RS04455 (WP_012594260.1, 445 aa), PCC8801_RS06755 (WP_012594720.1, 266 aa), PCC8801_RS07285 (WP_012594827.1, 248 aa), PCC8801_RS09950 (WP_012595343.1, 441 aa), PCC8801_RS12195 (WP_012595772.1, 236 aa), PCC8801_RS13340 (WP_012596001.1, 256 aa), PCC8801_RS15540 (WP_012596419.1, 216 aa), PCC8801_RS16930 (WP_012596699.1, 268 aa), PCC8801_RS17285 (WP_012596772.1, 250 aa), PCC8801_RS18360 (WP_012596969.1, 279 aa), PCC8801_RS18855 (WP_012597070.1, 305 aa), PCC8801_RS19540 (WP_012597194.1, 248 aa), PCC8801_RS19915 (WP_012597264.1, 365 aa), PCC8801_RS21315 (WP_015957408.1, 315 aa)
- CypX, Cytochrome P450 (COG2124; EC 1.14.14.46): PCC8801_RS05440 (WP_012594457.1, 473 aa), PCC8801_RS06605 (WP_012594692.1, 457 aa), PCC8801_RS08250 (WP_012595020.1, 447 aa), PCC8801_RS09240 (WP_012595206.1, 492 aa), PCC8801_RS10455 (WP_012595443.1, 454 aa), PCC8801_RS11900 (WP_012595714.1, 576 aa), PCC8801_RS15185 (WP_012596349.1, 444 aa)
  a C2-C8-saturated long-chain fatty acyl-[ACP] + 2 reduced [flavodoxin] + 3 O2 = 6-carboxyhexanoyl-[ACP] + a fatty aldehyde + 2 oxidized [flavodoxin] + 3 H2O + 3 H(+)
- BioF, 7-keto-8-aminopelargonate synthetase (COG0156; EC 2.3.1.47): PCC8801_RS00335 (WP_012593450.1, 381 aa)
  6-carboxyhexanoyl-[ACP] + L-alanine + H(+) = (8S)-8-amino-7-oxononanoate + holo-[ACP] + CO2
- BioD, Dethiobiotin synthetase (COG0132; EC 6.3.3.3): PCC8801_RS13085 (WP_012595946.1, 234 aa)
  (7R,8S)-7,8-diammoniononanoate + CO2 + ATP = (4R,5S)-dethiobiotin + ADP + phosphate + 3 H(+)
- BioB, Biotin synthase (COG0502; EC 2.8.1.6): PCC8801_RS00715 (WP_012593527.1, 368 aa)
  (4R,5S)-dethiobiotin + (sulfur carrier)-SH + 2 reduced [2Fe-2S]-[ferredoxin] + 2 S-adenosyl-L-methionine = (sulfur carrier)-H + biotin + 2 5'-deoxyadenosine + 2 L-methionine + 2 oxidized [2Fe-2S]-[ferredoxin]
- BirA2, Biotin-protein ligase (COG0340; EC 6.3.4.15): PCC8801_RS13520 (WP_012596038.1, 269 aa)
  biotin + L-lysyl-[protein] + ATP = N(6)-biotinyl-L-lysyl-[protein] + AMP + diphosphate + H(+)
Not found in this genome: BioW (COG1424), BioA (COG0161)
